RNA degradation - Mycoplasmopsis felis
KEGG pathway mfel03018
Organism: Mycoplasmopsis felis (Prokaryotes > Bacteria > Mycoplasmatota > Mycoplasmopsis)
The steps and any description are KEGG's general ones. This genome's genes are matched to them by orthology.
Class: Genetic Information Processing > Folding, sorting and degradation

Genes
eno (JPM2_6690): enolase [K01689; EC 4.2.1.11]
rnr (JPM2_4010): ribonuclease R [K12573; EC 3.1.13.1]
rnj (JPM2_1980): ribonuclease J [K12574; EC 3.1.-.-]
JPM2_4940: RNase J family beta-CASP ribonuclease [K12574; EC 3.1.-.-]
pfkA (JPM2_2060): ATP-dependent 6-phosphofructokinase [K00850; EC 2.7.1.11]
dnaK (JPM2_1450): chaperone protein DnaK [K04043]
